MapMan bin: Coenzyme metabolism > tetrapyrrol biosynthesis > 5-aminolevulinic acid formation > glutamyl-tRNA synthetase (GluRS)
Species: Marchantia polymorpha
Database: MapMan bin assignment (PLAZA 5.0)
Identifier: 7.12.1.1
Parent bin: Coenzyme metabolism > tetrapyrrol biosynthesis > 5-aminolevulinic acid formation

Genes assigned to this bin (1):
- Mapoly0005s0181
